Organism: Cyanidioschyzon merolae
Source: MapMan bin assignment (Mercator4 X4, Ensembl Plants 39)

MtRPS2 component (1):
- CYME_CMT330C (mitochondrial ribosomal protein S2, mitochondrial precursor)

MtRPS10 component (1):
- rps10 (30S ribosomal protein S10)

MtRPS13 | psRPS13 component (1):
- rps13 (30S ribosomal protein S13)

MtRPS16 component (2):
CYME_CMG062C, CYME_CMT544C

MtRPS21 | psRPS21 component (1):
CYME_CMB032C

MapMan bin: Protein biosynthesis > organelle translation machineries > mitochondrial ribosome > small subunit proteome
Identifier: 17.6.1.2
Parent bin: Protein biosynthesis > organelle translation machineries > mitochondrial ribosome
Child terms with annotated genes: Protein biosynthesis > organelle translation machineries > mitochondrial ribosome > small subunit proteome > mtRPS2 component (1); Protein biosynthesis > organelle translation machineries > mitochondrial ribosome > small subunit proteome > mtRPS10 component (1); Protein biosynthesis > organelle translation machineries > mitochondrial ribosome > small subunit proteome > mtRPS13 | psRPS13 component (1); Protein biosynthesis > organelle translation machineries > mitochondrial ribosome > small subunit proteome > mtRPS16 component (2); Protein biosynthesis > organelle translation machineries > mitochondrial ribosome > small subunit proteome > mtRPS21 | psRPS21 component (1)
